# Pinene, camphor and geraniol degradation - Sediminicurvatus halobius
KEGG pathway shai00907
Organism: Sediminicurvatus halobius (Prokaryotes > Bacteria > other Gammaproteobacteria > Sediminicurvatus)
The steps and any description are KEGG's general ones. This genome's genes are matched to them by orthology.
Class: Metabolism > Metabolism of terpenoids and polyketides

## Reactions
  7-Methyl-3-oxo-6-octenoyl-CoA => 5-Methylhex-4-enoyl-CoA. 7-Methyl-3-oxo-6-octenoyl-CoA + CoA <=> 5-Methylhex-4-enoyl-CoA + Acetyl-CoA (R08091, EC 2.3.1.16). Catalysed by acetyl-CoA acyltransferase: fadI (LMH63_03260), LMH63_07490.
  (2E)-5-Methylhexa-2,4-dienoyl-CoA => 3-Hydroxy-5-methylhex-4-enoyl-CoA. (2E)-5-Methylhexa-2,4-dienoyl-CoA + H2O <=> 3-Hydroxy-5-methylhex-4-enoyl-CoA (R08093, EC 4.2.1.17). Catalysed by 3-hydroxyacyl-CoA dehydrogenase / enoyl-CoA hydratase / 3-hydroxybutyryl-CoA epimerase: fadJ (LMH63_03265).
  3-Hydroxy-5-methylhex-4-enoyl-CoA => 5-Methyl-3-oxo-4-hexenoyl-CoA. 3-Hydroxy-5-methylhex-4-enoyl-CoA + NAD+ <=> 5-Methyl-3-oxo-4-hexenoyl-CoA + NADH + H+ (R08094, EC 1.1.1.35). Catalysed by 3-hydroxyacyl-CoA dehydrogenase / enoyl-CoA hydratase / 3-hydroxybutyryl-CoA epimerase: fadJ.
  5-Methyl-3-oxo-4-hexenoyl-CoA => 3-Methylcrotonyl-CoA. 5-Methyl-3-oxo-4-hexenoyl-CoA + CoA <=> 3-Methylcrotonyl-CoA + Acetyl-CoA (R08095, EC 2.3.1.16). Catalysed by acetyl-CoA acyltransferase: fadI, LMH63_07490.
  cis-2-Methyl-5-isopropylhexa-2,5-dienoyl-CoA => 3-Hydroxy-2,6-dimethyl-5-methylene-heptanoyl-CoA. cis-2-Methyl-5-isopropylhexa-2,5-dienoyl-CoA + H2O <=> 3-Hydroxy-2,6-dimethyl-5-methylene-heptanoyl-CoA (R06411, EC 4.2.1.17). Catalysed by 3-hydroxyacyl-CoA dehydrogenase / enoyl-CoA hydratase / 3-hydroxybutyryl-CoA epimerase: fadJ.
  trans-2-Methyl-5-isopropylhexa-2,5-dienoyl-CoA => 3-Hydroxy-2,6-dimethyl-5-methylene-heptanoyl-CoA. trans-2-Methyl-5-isopropylhexa-2,5-dienoyl-CoA + H2O <=> 3-Hydroxy-2,6-dimethyl-5-methylene-heptanoyl-CoA (R06412, EC 4.2.1.17). Catalysed by 3-hydroxyacyl-CoA dehydrogenase / enoyl-CoA hydratase / 3-hydroxybutyryl-CoA epimerase: fadJ.
  Links (R)-(+)-Citronellal and Citronellate. (R)-(+)-Citronellal + NAD+ + H2O <=> Citronellate + NADH + H+ (R08087, EC 1.2.1.-). Catalysed by citronellol/citronellal dehydrogenase: LMH63_07905.
  Links (S)-(-)-Citronellal and Citronellate. (S)-(-)-Citronellal + NAD+ + H2O <=> Citronellate + NADH + H+ (R08096, EC 1.2.1.-). Catalysed by citronellol/citronellal dehydrogenase: LMH63_07905.
  Links beta-Citronellol and (R)-(+)-Citronellal. beta-Citronellol + NAD+ <=> (R)-(+)-Citronellal + NADH + H+ (R10125, EC 1.1.1.-). Catalysed by citronellol/citronellal dehydrogenase: LMH63_07905.
  Links (-)-Citronellol and (S)-(-)-Citronellal. (-)-Citronellol + NAD+ <=> (S)-(-)-Citronellal + NADH + H+ (R10126, EC 1.1.1.-). Catalysed by citronellol/citronellal dehydrogenase: LMH63_07905.
